Organism: Solenopsis invicta. Proteins placed by automatic annotation (unreviewed entries).

Member: cytochrome-c oxidase (EC 7.1.1.9). Genes: COI (A9YYI4), B3FRM1, Q2TCY7, Q2TCZ3, Q2TD13, Q2TD25, Q2TD37, Q2TD49, Q2TD85, Q2TD87, Q2TD89, Q2TDA1, Q2TDA3
  4 Fe(II)-[cytochrome c] + O2 + 8 H(+)(in) = 4 Fe(III)-[cytochrome c] + 2 H2O + 4 H(+)(out) [RHEA:11436]

Pathway: oxidative phosphorylation (energy metabolism) in Solenopsis invicta.
